One subsystem of AGORA2 Megamonas rupellensis DSM 19944, a genome-scale metabolic model of Megamonas rupellensis DSM 19944, version 2.01: 5 reactions and 7 genes.
Reactions are grouped by the subsystem they have in other AGORA2 strains.

1. a-galactosidase (stachyose), EC 3.2.1.22
   H2O + Stachyose <=> D-Galactose + Raffinose  (cytoplasm)
   Genes: F553_RS0111365 or F553_RS0104200 or F553_RS0108850

2. Raffinose galactohydrolase, EC 3.2.1.22
   H2O + Raffinose => D-Galactose + Sucrose  (cytoplasm)
   Genes: F553_RS0108850 or F553_RS0104200 or F553_RS0111365

3. sucrose hydrolyzing enzyme, EC 3.2.1.26
   H2O + Sucrose => D-Fructose + D-glucose  (cytoplasm)

4. raffinose hydrolyzing enzyme, EC 3.2.1.26
   H2O + Raffinose => D-Fructose + Melibiose  (cytoplasm)
   Genes: F553_RS0106535 or F553_RS12270 or F553_RS0106555 or F553_RS12180

5. a-galactosidase (melibiose), EC 3.2.1.22
   H2O + Melibiose => D-Galactose + D-glucose  (cytoplasm)
   Genes: F553_RS0108850 or F553_RS0111365 or F553_RS0104200

Genes: F553_RS0108850, F553_RS0111365, F553_RS0104200, F553_RS0106535, F553_RS12270, F553_RS0106555, F553_RS12180

Subsystem: Plant polysaccharide degradation